Pentose phosphate pathway in Plantactinospora BB1

Genome GCF_003030385.1 (Actinomycetota); 7 of 8 orthologous groups present.

- Zwf, Glucose-6-phosphate dehydrogenase (COG0364; EC 1.1.1.49): C6W10_RS33650 (WP_107263063.1, 504 aa)
- Pgl, 6-phosphogluconolactonase (COG0363; EC 3.1.1.31): C6W10_RS33660 (WP_107263064.1, 254 aa)
- Gnd, 6-phosphogluconate dehydrogenase (COG0362; EC 1.1.1.44): C6W10_RS00145 (WP_107255786.1, 488 aa)
- Rpe, Ribulose-5-phosphate 3-epimerase (COG0036; EC 5.1.3.1): C6W10_RS31985 (WP_107262799.1, 226 aa)
- RpiB, Ribose 5-phosphate isomerase B (COG0698; EC 5.3.1.6): C6W10_RS03575 (WP_107256495.1, 145 aa), C6W10_RS35520 (WP_107263353.1, 157 aa)
- TktA, Transketolase (COG0021; EC 2.2.1.1): C6W10_RS33635 (WP_107263061.1, 712 aa)
- TalB, Transaldolase (COG0176; EC 2.2.1.2): C6W10_RS33640 (WP_107263062.1, 396 aa)
Not found in this genome: RpiA (COG0120)
